Organism: Selaginella moellendorffii
Source: MapMan bin assignment (PLAZA 5.0)

Subunit A (1):
SMO347G0320

Subunit B (1):
SMO115G0061

Subunit C (1):
SMO367G1186

MapMan bin: Cell cycle organisation > DNA replication > maturation > ribonuclease H2 complex
Identifier: 13.2.4.1
Parent bin: Cell cycle organisation > DNA replication > maturation
Child terms with annotated genes: Cell cycle organisation > DNA replication > maturation > ribonuclease H2 complex > subunit A (1); Cell cycle organisation > DNA replication > maturation > ribonuclease H2 complex > subunit B (1); Cell cycle organisation > DNA replication > maturation > ribonuclease H2 complex > subunit C (1)
